Protoporphyrin-IX biosynthesis in Halpernia frigidisoli

Class: Porphyrin-containing compound metabolism. Proteins placed by automatic annotation (unreviewed entries).

Sub-pathway: 5-aminolevulinate from L-glutamyl-tRNA(Glu)
Step 1 of 2: glutamyl-tRNA reductase (EC 1.2.1.70). Genes: hemA (SAMN05443292_2169, A0A1I3H3I7)
  (S)-4-amino-5-oxopentanoate + tRNA(Glu) + NADP(+) = L-glutamyl-tRNA(Glu) + NADPH + H(+) [RHEA:12344]
Step 2 of 2: glutamate-1-semialdehyde 2,1-aminomutase (EC 5.4.3.8). Genes: hemL (SAMN05443292_1478, A0A1I3FM57)
  (S)-4-amino-5-oxopentanoate = 5-aminolevulinate [RHEA:14265]

Sub-pathway: coproporphyrinogen-III from 5-aminolevulinate
Step 1 of 4: porphobilinogen synthase (EC 4.2.1.24). Genes: SAMN05443292_2894 (A0A1I3J2F6)
  2 5-aminolevulinate = porphobilinogen + 2 H2O + H(+) [RHEA:24064]
Step 4 of 4: uroporphyrinogen decarboxylase (EC 4.1.1.37). Genes: hemE (SAMN05443292_2077, A0A1I3GX96)
  uroporphyrinogen III + 4 H(+) = coproporphyrinogen III + 4 CO2 [RHEA:19865]

Sub-pathway: protoporphyrinogen-IX from coproporphyrinogen-III (AdoMet route)
Step 1 of 1: coproporphyrinogen dehydrogenase (EC 1.3.98.3). Genes: SAMN05443292_0821 (A0A1I3E1G8)
  coproporphyrinogen III + 2 S-adenosyl-L-methionine = protoporphyrinogen IX + 2 5'-deoxyadenosine + 2 L-methionine + 2 CO2 [RHEA:15425]

Sub-pathway: protoporphyrin-IX from protoporphyrinogen-IX
Step 1 of 1. Genes: SAMN05443292_0544 (A0A1I3DKQ7)
  protoporphyrinogen IX + 3 A = protoporphyrin IX + 3 AH2 [RHEA:62000]
